# ErbB signaling pathway - Chionomys nivalis (European snow vole)
KEGG pathway cnl04012
Organism: Chionomys nivalis (European snow vole) (Eukaryotes > Animals > Mammals > Rodents)
Genes are placed on KEGG's reference pathway by orthology. The organism may not use every step.
Only part of this genome's gene assignments is listed here.
Class: Environmental Information Processing > Signal transduction

## Interactions and regulation (reference wiring, genes placed by orthology)
  Egf activates Egfr.
  Egfr activates Plcg1/Plcg2, Stat5b/130877254 [STAT5A], Crkl/Crk and Shc1 group (Shc1, Shc2, Shc3, Shc4) by phosphorylation.
  Egfr activates Src and Grb2.
  Plcg1/Plcg2 is linked to Camk2b group (Camk2b, Camk2g, Camk2a, Camk2d) via D-myo-Inositol 1,4,5-trisphosphate.
  Plcg1/Plcg2 is linked to Prkca/Prkcb/Prkcg via Diacylglycerol.
  Src activates Ptk2 by phosphorylation.
  Crkl/Crk activates Abl1/Abl2.
  Shc1 group activates Grb2.
  Grb2 activates Sos2/Sos1.
  Sos2/Sos1 activates Hras/Kras/Nras.
  Hras/Kras/Nras activates Braf/Raf1/Araf.
  Braf/Raf1/Araf activates Map2k1 by phosphorylation.
  Map2k1 activates Mapk1/Mapk3 by phosphorylation.
  Mapk1/Mapk3 activates Myc and Elk1 by phosphorylation.
  Grb2 activates Gab1/130863381 [GAB1].
  Gab1/130863381 [GAB1] activates Pik3ca group (Pik3ca, Pik3cb, Pik3cd, Pik3r2, Pik3r3, Pik3r1).
  Pik3ca group is linked to Akt2/Akt3/Akt1 via Phosphatidylinositol-3,4,5-trisphosphate.
  Akt2/Akt3/Akt1 activates Mtor by phosphorylation.
  Akt2/Akt3/Akt1 inhibits Bad, Gsk3b, Cdkn1b and Cdkn1a by phosphorylation.
  Mtor activates Rps6kb1/Rps6kb2 by phosphorylation.
  Mtor inhibits Eif4ebp1 by phosphorylation.
  Egfr activates Plcg1/Plcg2, Cbl, Stat5b/130877254 [STAT5A] and Crkl/Crk by phosphorylation.
  Egfr activates Src and Grb2.
  Hbegf activates Egfr and Erbb4.
  Erbb4 activates Shc1 group by phosphorylation.
  Erbb4 activates Grb2 and Pik3ca group.
  Erbb4 activates Stat5b/130877254 [STAT5A] by phosphorylation.
  Erbb2 activates Shc1 group by phosphorylation.
  Erbb2 activates Grb2.
  Pak2 group (Pak2, Pak3, Pak5, Pak6) acts indirectly on Map2k4/Map2k7.
  Map2k4/Map2k7 activates Mapk8/Mapk10/Mapk9 by phosphorylation.
  Mapk8/Mapk10/Mapk9 activates Jun and Elk1 by phosphorylation.
  Nrg2 activates Erbb3 and Erbb4.
  Erbb3 activates Pik3ca group.
  The complex of Erbb3 + Erbb2 activates Shc1 group by phosphorylation.
  The complex of Erbb3 + Erbb2 activates Grb2.
  Nrg3 activates Erbb4.
  The complex of Erbb4 + Erbb2 activates Shc1 group by phosphorylation.
  The complex of Erbb4 + Erbb2 activates Grb2 and Pik3ca group.

## Genes
  Pik3ca (130865845): phosphatidylinositol-4,5-bisphosphate 3-kinase catalytic subunit alpha/beta/delta [K00922; EC 2.7.1.153]
  Pik3cb (130873443): phosphatidylinositol-4,5-bisphosphate 3-kinase catalytic subunit alpha/beta/delta [K00922; EC 2.7.1.153]
  Pik3cd (130883854): phosphatidylinositol-4,5-bisphosphate 3-kinase catalytic subunit alpha/beta/delta [K00922; EC 2.7.1.153]
  Plcg1 (130881242): phosphatidylinositol phospholipase C, gamma-1 [K01116; EC 3.1.4.11]
  Bad (130879614): Bcl-2-antagonist of cell death [K02158]
  Pik3r2 (130862594): phosphoinositide-3-kinase regulatory subunit alpha/beta/delta [K02649]
  Pik3r3 (130883455): phosphoinositide-3-kinase regulatory subunit alpha/beta/delta [K02649]
  Pik3r1 (130887180): phosphoinositide-3-kinase regulatory subunit alpha/beta/delta [K02649]
  Prkca (130876971): classical protein kinase C alpha type [K02677; EC 2.7.11.13]
  Hras (130879458): GTPase HRas [K02833]
  Gsk3b (130871057): glycogen synthase kinase 3 beta [K03083; EC 2.7.11.26]
  Sos2 (130882494): son of sevenless [K03099]
  Sos1 (130889027): son of sevenless [K03099]
  Egf (130889359): epidermal growth factor [K04357]
  Egfr (130875410): epidermal growth factor receptor [K04361; EC 2.7.10.1]
  Grb2 (130878630): growth factor receptor-bound protein 2 [K04364]
  Braf (130870539): B-Raf proto-oncogene serine/threonine-protein kinase [K04365; EC 2.7.11.1]
  Raf1 (130886275): RAF proto-oncogene serine/threonine-protein kinase [K04366; EC 2.7.11.1]
  Map2k1 (130872680): mitogen-activated protein kinase kinase 1 [K04368; EC 2.7.12.2]
  Mapk1 (130870805): mitogen-activated protein kinase 1/3 [K04371; EC 2.7.11.24]
  Mapk3 (130879475): mitogen-activated protein kinase 1/3 [K04371; EC 2.7.11.24]
  Elk1 (130867976): ETS domain-containing protein Elk-1 [K04375]
  Myc (130888735): Myc proto-oncogene protein [K04377]
  Pak2 (130871108): p21-activated kinase 2 [K04410; EC 2.7.11.1]
  Map2k4 (130877305): mitogen-activated protein kinase kinase 4 [K04430; EC 2.7.12.2]
  Map2k7 (130871208): mitogen-activated protein kinase kinase 7 [K04431; EC 2.7.12.2]
  Crkl (130871854): C-crk adapter molecule crk [K04438]
  Crk (130877412): C-crk adapter molecule crk [K04438]
  Mapk8 (130874297): mitogen-activated protein kinase 8/9/10 (c-Jun N-terminal kinase) [K04440; EC 2.7.11.24]
  Mapk10 (130875479): mitogen-activated protein kinase 8/9/10 (c-Jun N-terminal kinase) [K04440; EC 2.7.11.24]
  Mapk9 (130876768): mitogen-activated protein kinase 8/9/10 (c-Jun N-terminal kinase) [K04440; EC 2.7.11.24]
  Jun (130884233): transcription factor AP-1 [K04448]
  Akt2 (130862153): RAC serine/threonine-protein kinase [K04456; EC 2.7.11.1]
  Akt3 (130874822): RAC serine/threonine-protein kinase [K04456; EC 2.7.11.1]
  Akt1 (130882484): RAC serine/threonine-protein kinase [K04456; EC 2.7.11.1]
  Camk2b (130875433): calcium/calmodulin-dependent protein kinase (CaM kinase) II [K04515; EC 2.7.11.17]
  Camk2g (130884638): calcium/calmodulin-dependent protein kinase (CaM kinase) II [K04515; EC 2.7.11.17]
  Camk2a (130886462): calcium/calmodulin-dependent protein kinase (CaM kinase) II [K04515; EC 2.7.11.17]
  Camk2d (130889692): calcium/calmodulin-dependent protein kinase (CaM kinase) II [K04515; EC 2.7.11.17]
  Rps6kb1 (130878450): ribosomal protein S6 kinase beta [K04688; EC 2.7.11.1]
  Rps6kb2 (130879435): ribosomal protein S6 kinase beta [K04688; EC 2.7.11.1]
  Cbl (130873663): E3 ubiquitin-protein ligase CBL [K04707; EC 2.3.2.27]
  Erbb2 (130877361): receptor tyrosine-protein kinase erbB-2 [K05083; EC 2.7.10.1]
  Erbb3 (130866452): receptor tyrosine-protein kinase erbB-3 [K05084; EC 2.7.10.1]
  Erbb4 (130864713): receptor tyrosine-protein kinase erbB-4 [K05085; EC 2.7.10.1]
  Nrg2 (130886886): neuregulin 2 [K05456]
  Nrg3 (130874423): neuregulin 3 [K05457]
  Src (130881201): tyrosine-protein kinase Src [K05704; EC 2.7.10.2]
  Ptk2 (130888579): focal adhesion kinase 1 [K05725; EC 2.7.10.2]
  Pak3 (130867327): p21-activated kinase 3 [K05733; EC 2.7.11.1]
  Pak6 (130881994): p21-activated kinase 6 [K05735; EC 2.7.11.1]
  Pak5 (130881301): p21-activated kinase 5 [K05736; EC 2.7.11.1]
  Plcg2 (130863547): phosphatidylinositol phospholipase C, gamma-2 [K05859; EC 3.1.4.11]
  Shc1 (130889391): SHC-transforming protein 1 [K06279]
  Abl1 (130864440): abelson tyrosine-protein kinase 1 [K06619; EC 2.7.10.2]
  Cdkn1b (130885751): cyclin-dependent kinase inhibitor 1B [K06624]
  Cdkn1a (130861908): cyclin-dependent kinase inhibitor 1A [K06625]
  Mtor (130883329): serine/threonine-protein kinase mTOR [K07203; EC 2.7.11.1]
  Eif4ebp1 (130862912): eukaryotic translation initiation factor 4E binding protein 1 [K07205]
  Kras (130872316): GTPase KRas [K07827]
  Nras (130889791): GTPase NRas [K07828]
  Hbegf (130886695): heparin-binding EGF-like growth factor [K08523]
  Araf (130867974): A-Raf proto-oncogene serine/threonine-protein kinase [K08845; EC 2.7.11.1]
  Abl2 (130874829): abelson tyrosine-protein kinase 2 [K08887; EC 2.7.10.2]
  130863381: GRB2-associated-binding protein 1 [K09593]
  Gab1 (130863725): GRB2-associated-binding protein 1 [K09593]
  130877254: signal transducer and activator of transcription 5A [K11223]
  Stat5b (130877112): signal transducer and activator of transcription 5B [K11224]
  Shc2 (130875808): SHC-transforming protein 2 [K17447]
  Shc3 (130886139): SHC-transforming protein 3 [K17448]
  Shc4 (130881688): SHC-transforming protein 4 [K17449]
  Prkcb (130879156): classical protein kinase C beta type [K19662; EC 2.7.11.13]
  Prkcg (130869888): classical protein kinase C gamma type [K19663; EC 2.7.11.13]
